Hopanoid biosynthesis in Pararhodospirillum oryzae

Class: Secondary metabolite biosynthesis. Proteins placed by automatic annotation (unreviewed entries).

Other members. Genes: ROR02_22700 (A0A512H9L1)
